# Fluorobenzoate degradation - Streptomyces avermitilis
KEGG pathway sma00364
Organism: Streptomyces avermitilis (Prokaryotes > Bacteria > Actinomycetota > Streptomyces)
Genes are placed on KEGG's reference pathway by orthology. The organism may not use every step.
Class: Metabolism > Xenobiotics biodegradation and metabolism

Reactions
  5-Fluoromuconolactone => 2-Maleylacetate. 5-Fluoromuconolactone + H2O <=> 2-Maleylacetate + Hydrofluoric acid (R08120, EC 3.1.1.45). Catalysed by carboxymethylenebutenolidase: SAVERM_5965.
  4-Fluoromuconolactone => 2-Maleylacetate. 4-Fluoromuconolactone + H2O <=> 2-Maleylacetate + Hydrofluoric acid (R08121, EC 3.1.1.45). Catalysed by carboxymethylenebutenolidase: SAVERM_5965.
